EMBL GEMs Bacillus soli NBRC 102451: genome-scale metabolic model of Bacillus soli NBRC 102451
Built automatically with CarveMe from the RefSeq genome (Machado et al. 2018, PMID 30192979).

The model has 1741 reactions, 1199 metabolites and 1020 genes. Metabolites by compartment: cytosol 785, periplasm 209, extracellular space 205.
The model file names no subsystems; reactions are grouped by the subsystem or pathway that their identifiers have in BiGG, VMH, KEGG or MetaCyc, so a group may be only a fragment of its pathway.

Subsystems (reactions, genes):
- Exchange and demand reactions: 205, 0
- Transport, Inner Membrane: 136, 87
- Nucleotide Salvage Pathway: 111, 70
- Transport: 105, 147
- Cell Envelope Biosynthesis: 104, 48
- Glycerophospholipid metabolism: 102, 14
- Cofactor and Prosthetic Group Biosynthesis: 100, 101
- Transport, Outer Membrane Porin: 95, 3
- Alternate Carbon Metabolism: 90, 88
- Membrane Lipid Metabolism: 49, 25
- Transport, extracellular: 45, 37
- Arginine and proline metabolism: 37, 44
- Amino acids and related molecules: 26, 24
- Inorganic Ion Transport and Metabolism: 26, 14
- Purine and Pyrimidine Biosynthesis: 22, 26
- Methionine Metabolism: 22, 16
- Glycolysis / Gluconeogenesis: 22, 34
- Valine, leucine, and isoleucine metabolism: 20, 19
- Tyrosine, Tryptophan, and Phenylalanine Metabolism: 20, 23
- Reactions with no subsystem: 20, 19
- Transport, Outer Membrane: 19, 2
- Oxidative Phosphorylation: 18, 20
- Carbohydrates and related molecules: 16, 12
- Nucleotides and nucleic acids: 13, 8
- Threonine and Lysine Metabolism: 13, 18
- Cysteine Metabolism: 12, 17
- Murein Recycling: 11, 8
- Citric Acid Cycle: 10, 18
- Histidine metabolism: 10, 11
- Murein Biosynthesis: 10, 4
- Pyruvate metabolism: 9, 6
- Folate Metabolism: 9, 9
- Glycine and Serine Metabolism: 9, 10
- Pentose phosphate pathway: 9, 14
- Aromatic Compounds Degradation, B Ketoadipate pathway: 7, 6
- Alanine and Aspartate Metabolism: 7, 10
- Valine, leucine and isoleucine degradation: 7, 9
- Galactose metabolism: 6, 4
- Lipids: 6, 7
- Nitrogen metabolism: 6, 8
- Aromatic Compound degradation: 6, 2
- Central Metabolism: 6, 7
- Anaplerotic Reactions: 6, 7
- 4 hydroxyphenylacetate catabolism: 5, 5
- Aromatic Compounds Degradation, Toluene Pathway: 5, 4
- Amino Acid Metabolism: 5, 5
- Butanoate metabolism: 4, 5
- Nucleotide Metabolism: 4, 4
- Purine metabolism: 4, 5
- Methylglyoxal Metabolism: 4, 7
- Glycine, serine and threonine metabolism: 4, 4
- Starch and sucrose metabolism: 4, 5
- Membrane bioenergetics: 4, 9
- Pyrimidine metabolism: 4, 3
- Phosphate and sulfur: 4, 2
- Glutamate metabolism: 4, 6
- NAD Metabolism: 4, 4
- Glycolysis: 3, 1
- Tyrosine metabolism: 3, 3
- Fatty Acid Degradation: 3, 8
- Riboflavin metabolism: 3, 3
- Propanoate metabolism: 3, 5
- Lysine biosynthesis: 3, 3
- Glycerolipid metabolism: 3, 4
- Sulfur metabolism: 3, 2
- Fatty Acid Metabolism: 3, 1
- Fatty acid activation: 3, 4
- Energy Metabolism: 3, 5
- Putative Transporters: 3, 2
- Glyoxylate and dicarboxylate metabolism: 3, 3
- Glyoxylate Metabolism: 3, 2
- TCA cycle: 3, 6
- Coenzymes and prosthetic groups: 3, 3
- Aromatic Acid Breakdown: 2, 3
- Vitamins and Cofactor Biosynthesis: 2, 2
- ATP-driven transport: 2, 8
- Other Amino Acid Metabolism: 2, 2
- Folate biosynthesis: 2, 2
- Glycine, serine, alanine, and threonine metabolism: 2, 2
- Biomass and maintenance functions: 2, 3
- Gluconeogenesis: 2, 0
- Ubiquinone and other terpenoid-quinone biosynthesis: 1, 1
- Benzoate degradation: 1, 2
- Urea cycle and metabolism of amino groups: 1, 1
- Carbohydrate Metabolism: 1, 0
- Vitamins & Cofactor Biosynthesis: 1, 2
- Alternate Carbon, Butanediol Metabolism: 1, 3
- Purine metabolism (De novo): 1, 2
- Stickland Reaction: 1, 1
- Redox Metabolism: 1, 1
- Phenylalanine, tyrosine and tryptophan biosynthesis: 1, 2
- Alternate Carbon and Nitrogen source, Amines and Polyamines Metabolism: 1, 1
- Cellulose Metabolism: 1, 0
- Pyrimidine catabolism: 1, 1
- Fructose and mannose metabolism: 1, 1
- Methane metabolism: 1, 4
- Wood Ljungadhl Pathway: 1, 1
- Respiratory chain: 1, 0
- One carbon pool by folate: 1, 1
- Glutathione metabolism: 1, 2
- Terpenoid backbone biosynthesis: 1, 1
- Citrate cycle (TCA cycle): 1, 1
- Anaplerotic Pathway: 1, 0
- Inositol phosphate metabolism: 1, 1
- 1 2 Propanediol Catabolism: 1, 1
- Nicotinate and nicotinamide metabolism: 1, 1
- Starch metabolism: 1, 1
- Nucleotides: 1, 1
- Glycogen and sucrose metabolism: 1, 1
- Alanine, aspartate and glutamate metabolism: 1, 0
- Oxidoreduction of electron transfer metabolites: 1, 1
- SUCC transport: 1, 1
- Cofactor and Prosthetic Group Metabolism: 1, 4
- Thiamine metabolism: 1, 1
- Tryptophan metabolism: 1, 3
- Aminosugar metabolism: 1, 1
- UREA CYCLE: 1, 7

Biomass reaction Biomass reaction: 0.000215957 10-Formyltetrahydrofolate + 0.497466 L-Alanine + 0.000215957 S-Adenosyl-L-methionine + 0.286451 L-Arginine + 0.233442 L-Asparagine + 0.233442 L-Aspartate + 52.4155 ATP + 0.00504062 Calcium + 0.00504062 Chloride + 0.000557809 Coenzyme A + 9.68419e-05 Co2+ + 0.129292 CTP + 0.000686609 Cu2+ + 0.0886878 L-Cysteine + 0.0253397 DATP + 0.0261638 DCTP + 0.0261638 DGTP + 0.0253397 DTTP + 0.000215957 Flavin adenine dinucleotide oxidized + 0.00650293 Fe2+ + 0.00756142 Fe3+ + 0.254849 L-Glutamine + 0.254849 L-Glutamate + 0.59329 Glycine + 0.208303 GTP + 47.0666 H2O + 0.0917461 L-Histidine + 0.281354 L-Isoleucine + 0.189029 Potassium + 0.436303 L-Leucine + 0.332324 L-Lysine + 0.148832 L-Methionine + 0.00840103 Magnesium + 0.000215957 5,10-Methylenetetrahydrofolate + 0.000669178 Mn2+ + 9.68419e-05 Menaquinol 8 + 0.00177318 Nicotinamide adenine dinucleotide + 0.000432883 Nicotinamide adenine dinucleotide phosphate + 0.179414 L-Phenylalanine + 0.214074 L-Proline + 0.000215957 Pyridoxal 5'-phosphate + 0.000215957 Riboflavin + 0.208977 L-Serine + 0.004201 Sulfate + 0.000215957 5,6,7,8-Tetrahydrofolate + 0.000215957 Thiamine diphosphate + 0.245675 L-Threonine + 0.0550478 L-Tryptophan + 0.133541 L-Tyrosine + 0.0968419 Undecaprenyl-diphospho-N-acetylmuramoyl-(N-acetylglucosamine)-L-ala-D-glu-meso-2,6-diaminopimeloyl-D-ala-D-ala + 0.139553 UTP + 0.409798 L-Valine + 0.000330231 Zinc => 52.2462 ADP + 52.2462 H+ + 52.242 Phosphate + 0.749462 Diphosphate